Lipid metabolism > sphingolipid biosynthesis > delta-4 sphingolipid desaturase (DSD)
Punica granatum, MapMan bin assignment (PLAZA 5.0)

Identifier: 5.4.5
Parent bin: Lipid metabolism > sphingolipid biosynthesis

Genes assigned to this bin (1):
- PGR042G0011
